# Pentose and glucuronate interconversions - Geobacter metallireducens
KEGG pathway gme00040
Organism: Geobacter metallireducens (Prokaryotes > Bacteria > Thermodesulfobacteriota > Geobacter)
Projected from a reference pathway through KEGG orthologs, so not all of it need apply to this organism.
Class: Metabolism > Carbohydrate metabolism

[Reactions]
* UDP-glucose <=> UDP-glucuronate. UDP-glucose + H2O + 2 NAD+ <=> UDP-glucuronate + 2 NADH + 2 H+ (R00286, EC 1.1.1.22). Catalysed by UDPglucose 6-dehydrogenase: ugd (Gmet_1430).
* D-Glucose 1-phosphate => UDP-glucose. UTP + D-Glucose 1-phosphate <=> Diphosphate + UDP-glucose (R00289, EC 2.7.7.9). Catalysed by UTP--glucose-1-phosphate uridylyltransferase: galU (Gmet_1159).
* D-Glucuronate <=> D-Fructuronate (R01482, EC 5.3.1.12). Catalysed by glucuronate isomerase: Gmet_0451.
* D-Galacturonate <=> D-Tagaturonate (R01983, EC 5.3.1.12). Catalysed by glucuronate isomerase: Gmet_0451.
* D-Ribulose 5-phosphate <=> D-Xylulose 5-phosphate (R01529, EC 5.1.3.1). Catalysed by ribulose-phosphate 3-epimerase: rpe (Gmet_0067).
